XMP biosynthesis via de novo pathway in Aestuariibaculum marinum

Class: Purine metabolism. Proteins placed by automatic annotation (unreviewed entries).

Sub-pathway: XMP from IMP
Step 1 of 1: IMP dehydrogenase (EC 1.1.1.205). Genes: guaB (ICJ85_07840, A0A8J6U9I1)
  IMP + NAD(+) + H2O = XMP + NADH + H(+) [RHEA:11708]
